# Cellular respiration > oxidative phosphorylation > cytochrome c hemoprotein activity > CCM cytochrome c maturation system (system I) > Ccm heme lyase module > component *(CcmFn)

Organism: Solanum tuberosum
Source: MapMan bin assignment (Mercator4 v7, UniTato)

Genes assigned to this bin (2):
- Soltu.DM.04G003120
- Sotub05g018260

Identifier: 2.4.4.2.3.2
Parent bin: Cellular respiration > oxidative phosphorylation > cytochrome c hemoprotein activity > CCM cytochrome c maturation system (system I) > Ccm heme lyase module
